Organism: Populus trichocarpa
Source: MapMan bin assignment (PLAZA 5.0)

Genes assigned to this bin (5):
- Potri.018G151700
- LOC7465573 (organic cation/carnitine transporter 7-like)
- LOC18104730 (organic cation/carnitine transporter 7)
- LOC18107894 (organic cation/carnitine transporter 7)
- LOC7497754 (organic cation/carnitine transporter 7)

MapMan bin: Solute transport > carrier-mediated transport > MFS superfamily > OCT family > nicotinate transporter (NiaP)
Identifier: 24.2.2.3.1
Parent bin: Solute transport > carrier-mediated transport > MFS superfamily > OCT family
